Protein homeostasis > ubiquitin-proteasome system > 26S proteasome > 19S regulatory particle > non-ATPase components > regulatory component RPN8
Triticum dicoccoides, MapMan bin assignment (PLAZA 5.0)

Identifier: 19.2.5.2.2.7
Parent bin: Protein homeostasis > ubiquitin-proteasome system > 26S proteasome > 19S regulatory particle > non-ATPase components

Genes assigned to this bin (2):
- TRIDC2AG069840
- TRIDC2BG075580
